MapMan bin: Lipid metabolism > galactolipid and sulfolipid biosynthesis > phosphatidate phosphatase
Species: Lotus japonicus
Database: MapMan bin assignment (MapMan store resource 543)
Identifier: 5.3.1
Parent bin: Lipid metabolism > galactolipid and sulfolipid biosynthesis

Genes assigned to this bin (4):
- lotjagi1g1v0354400
- lotjagi1g1v0696400
- lotjagi5g1v0028700
- lotjagi5g1v0071200
